One subsystem of EMBL GEMs Sulfurihydrogenibium subterraneum DSM 15120, a genome-scale metabolic model of Sulfurihydrogenibium subterraneum DSM 15120: 13 reactions and 14 genes.
The model file names no subsystems; reactions are grouped by the subsystem or pathway that their identifiers have in BiGG, VMH, KEGG or MetaCyc, so a group may be only a fragment of its pathway.

- L-Aspartate + ATP <-> 4-Phospho-L-aspartate + ADP in the cytosol. Aspartate kinase (EC 2.7.2.4), encoded by WP_028950461.1.
- L-Aspartate 4-semialdehyde + Nicotinamide adenine dinucleotide phosphate + Phosphate <-> 4-Phospho-L-aspartate + H+ + Nicotinamide adenine dinucleotide phosphate - reduced in the cytosol. Aspartate-semialdehyde dehydrogenase (EC 1.2.1.11), encoded by WP_028950286.1.
- L-Allo-threonine + Nicotinamide adenine dinucleotide phosphate <-> L-2-Amino-3-oxobutanoate + H+ + Nicotinamide adenine dinucleotide phosphate - reduced in the cytosol. L-allo-threonine dehydrogenase (EC 1.1.1.381), no gene assigned.
- L-Homoserine + Nicotinamide adenine dinucleotide phosphate <-> L-Aspartate 4-semialdehyde + H+ + Nicotinamide adenine dinucleotide phosphate - reduced in the cytosol. Homoserine dehydrogenase (NADPH) (EC 1.1.1.3), encoded by WP_028951282.1.
- L-Aspartate 4-semialdehyde + Pyruvate -> 2,3-Dihydrodipicolinate + H+ + 2 H2O in the cytosol. Dihydrodipicolinate synthase, encoded by WP_028949767.1.
- 2,3-Dihydrodipicolinate + H+ + Nicotinamide adenine dinucleotide phosphate - reduced -> Nicotinamide adenine dinucleotide phosphate + 2,3,4,5-Tetrahydrodipicolinate in the cytosol. Dihydrodipicolinate reductase (NADPH) (EC 1.3.1.26), encoded by WP_028950487.1.
- H2O + Succinyl-CoA + 2,3,4,5-Tetrahydrodipicolinate -> Coenzyme A + N-Succinyl-2-L-amino-6-oxoheptanedioate in the cytosol. Tetrahydrodipicolinate succinylase (EC 2.3.1.117), encoded by WP_028949736.1.
- 2-Oxoglutarate + N-Succinyl-LL-2,6-diaminoheptanedioate <-> L-Glutamate + N-Succinyl-2-L-amino-6-oxoheptanedioate in the cytosol. Succinyldiaminopimelate transaminase (EC 2.6.1.17), encoded by WP_028950007.1 or WP_028950499.1.
- ATP + L-Homoserine -> ADP + H+ + O-Phospho-L-homoserine in the cytosol. Homoserine kinase (EC 2.7.1.39), encoded by WP_028950240.1.
- H2O + O-Phospho-L-homoserine -> Phosphate + L-Threonine in the cytosol. Threonine synthase (EC 4.2.3.1), encoded by WP_028950183.1 or WP_028950279.1.
- H2O + N-Succinyl-LL-2,6-diaminoheptanedioate -> LL-2,6-Diaminoheptanedioate + Succinate in the cytosol. Succinyl-diaminopimelate desuccinylase (EC 3.5.1.18), encoded by WP_028949912.1.
- LL-2,6-Diaminoheptanedioate <-> Meso-2,6-Diaminoheptanedioate in the cytosol. Diaminopimelate epimerase (EC 5.1.1.7), encoded by WP_028951006.1.
- Meso-2,6-Diaminoheptanedioate + H+ -> CO2 + L-Lysine in the cytosol. Diaminopimelate decarboxylase (EC 4.1.1.20), encoded by WP_028950910.1.

Genes: WP_028950286.1, WP_028950461.1, WP_028950910.1, WP_028951006.1, WP_028950487.1, WP_028949767.1, WP_028951282.1, WP_028950240.1, WP_028949912.1, WP_028950007.1, WP_028950499.1, WP_028949736.1, WP_028950183.1, WP_028950279.1

Subsystem: Threonine and Lysine Metabolism